Thiamine diphosphate biosynthesis in Alcanivorax nanhaiticus

Class: Cofactor biosynthesis. Proteins placed by automatic annotation (unreviewed entries).

Sub-pathway: thiamine phosphate from 4-amino-2-methyl-5-diphosphomethylpyrimidine and 4-methyl-5-(2-phosphoethyl)-thiazole
Step 1 of 1: thiamine phosphate synthase (EC 2.5.1.3). Genes: thiE (Y5S_01486, A0A095SKF1)
  2-[(2R,5Z)-2-carboxy-4-methylthiazol-5(2H)-ylidene]ethyl phosphate + 4-amino-2-methyl-5-(diphosphooxymethyl)pyrimidine + 2 H(+) = thiamine phosphate + CO2 + diphosphate [RHEA:47844]
  4-methyl-5-(2-phosphooxyethyl)-thiazole + 4-amino-2-methyl-5-(diphosphooxymethyl)pyrimidine + H(+) = thiamine phosphate + diphosphate [RHEA:22328]
  2-(2-carboxy-4-methylthiazol-5-yl)ethyl phosphate + 4-amino-2-methyl-5-(diphosphooxymethyl)pyrimidine + 2 H(+) = thiamine phosphate + CO2 + diphosphate [RHEA:47848]

Sub-pathway: thiamine diphosphate from thiamine phosphate
Step 1 of 1: thiamine-phosphate kinase (EC 2.7.4.16). Genes: thiL (Y5S_02494, A0A095SI20)
  thiamine phosphate + ATP = thiamine diphosphate + ADP [RHEA:15913]

Not placed at a step:
Member: phosphomethylpyrimidine synthase (EC 4.1.99.17). Genes: thiC (Y5S_01634, A0A095URR1)
  5-amino-1-(5-phospho-beta-D-ribosyl)imidazole + S-adenosyl-L-methionine = 4-amino-2-methyl-5-(phosphooxymethyl)pyrimidine + CO + 5'-deoxyadenosine + formate + L-methionine + 3 H(+) [RHEA:24840]
Member: thiazole synthase (EC 2.8.1.10). Genes: thiG (Y5S_02038, A0A095SJD3)
  [ThiS sulfur-carrier protein]-C-terminal-Gly-aminoethanethioate + 2-iminoacetate + 1-deoxy-D-xylulose 5-phosphate = [ThiS sulfur-carrier protein]-C-terminal Gly-Gly + 2-[(2R,5Z)-2-carboxy-4-methylthiazol-5(2H)-ylidene]ethyl phosphate + 2 H2O + H(+) [RHEA:26297]
Other members. Genes: Y5S_01485 (A0A095SK72)
